Ubiquinone biosynthesis in Dickeya dadantii 3937

Genome GCF_000147055.1 (Gammaproteobacteria); 6 of 9 orthologous groups present.

- UbiC, Chorismate lyase (COG3161; EC 4.1.3.40): DDA3937_RS02740 (WP_013316260.1, 171 aa)
- UbiA, 4-hydroxybenzoate polyprenyltransferase (COG0382; EC 2.5.1.39): DDA3937_RS02745 (WP_013316261.1, 287 aa)
- UbiX, 3-polyprenyl-4-hydroxybenzoate decarboxylase partner subunit (COG0163; EC 2.5.1.129): DDA3937_RS14430 (WP_013318731.1, 189 aa)
- UbiH, 2-polyprenyl-6-methoxyphenol hydroxylase (COG0654; EC 1.14.13.240): DDA3937_RS02385 (WP_013316185.1, 403 aa), DDA3937_RS02390 (WP_013316186.1, 392 aa), DDA3937_RS06255 (WP_013316983.1, 388 aa)
- AarF, Probable protein kinase of UbiI (COG0661): DDA3937_RS20320 (WP_013319899.1, 545 aa)
- UbiG, 2-polyprenyl-6-hydroxyphenol methylase (COG2227; EC 2.1.1.222): DDA3937_RS05880 (WP_237703470.1, 254 aa)
Not found in this genome: UbiD (COG0043), COQ7 (COG2941), COQ4 (COG5031)
